Organism: Erigeron canadensis
Source: MapMan bin assignment (PLAZA 5.0)

Genes assigned to this bin (8):
ECA232G0930, ECA232G0950, ECA232G1539, ECA232G2806, ECA232G3679, ECA232G4564, ECA233G2592, ECA240G4268

MapMan bin: Protein biosynthesis > aminoacyl-tRNA synthetase activities > lysine-tRNA ligase
Identifier: 17.2.13
Parent bin: Protein biosynthesis > aminoacyl-tRNA synthetase activities
